L-serine biosynthesis I

Organism: Brachypodium distachyon
Source: BrachypodiumCyc table of 20230103 (computationally predicted pathway/genome database)

Reactions in order:
1. 3-phospho-D-glycerate + NAD+ <=> H+ + 3-phosphooxypyruvate + NADH (EC 1.1.1.95; PGLYCDEHYDROG-RXN)
   enzyme: D-3-phosphoglycerate dehydrogenase, encoded by Bradi1g07400, Bradi1g31270, Bradi1g53060, Bradi3g37240, Bradi5g24220
2. L-glutamate + 3-phosphooxypyruvate <=> O-phospho-L-serine + 2-oxoglutarate (EC 2.6.1.52; PSERTRANSAM-RXN)
   enzyme: 3-phosphoserine aminotransferase, encoded by Bradi1g74590
3. O-phospho-L-serine + H2O => L-serine + phosphate (EC 3.1.3.3; RXN0-5114; location: periplasm (sensu Gram-negative Bacteria), cytosol)
   no enzyme is linked to this step in the database

Genes (6): Bradi1g07400, Bradi1g31270, Bradi1g53060, Bradi3g37240, Bradi5g24220, Bradi1g74590

Identifier: SERSYN-PWY
Pathway class: L-serine Biosynthesis
Linked pathways: 3-phospho-D-glycerate -> glycolysis I (from glucose 6-phosphate); L-serine -> L-tryptophan biosynthesis -> glycine biosynthesis I -> L-cysteine biosynthesis I; 3-phospho-D-glycerate -> Glycolysis
Evidence in the reference record: experimental

Summary (from the reference record of this pathway):
Serine biosynthesis in plants proceeds by two pathways, the so called phosphorylated pathway and the glycolate pathway. In the phosphorylated pathway (depicted here), serine is derived from 3-phosphoglycerate, an intermediate of glycolysis. This pathway also operates in bacteria, yeast, and animals. In the glycolate pathway, which is part of photorespiration (photorespiration), serine is derived from glycolate via glycine. The glycolate pathway dominates in the photosynthetic tissues. Most of the serine produced in this pathway continues with the photorespiration pathway and is returned to Calvin cycle via hydroxypyruvate and glycerate. The phosphorylated pathway is thought to contribute to serine biosynthesis in the dark and in non-photosynthetic tissues. Genes of the phosphorylated pathway are upregulated by high salinity, flood and cold. It indicates that the phosphorylated pathway is also important in supplying serine under environmental stresses.
